Arginine biosynthesis - Seohaeicola sp. tig00000074
KEGG pathway seoh00220
Organism: Seohaeicola sp. tig00000074 (Prokaryotes > Bacteria > Alphaproteobacteria > Seohaeicola)
Derived from the reference map by orthology, which does not show that the pathway is active here.
Only part of this genome's gene assignments is listed here.
Class: Metabolism > Amino acid metabolism

[Ornithine biosynthesis, glutamate => ornithine (module M00028, complete in this genome)]
1) L-Glutamate => N-Acetyl-L-glutamate. Reaction R00259.
2) N-Acetyl-L-glutamate => N-Acetyl-L-glutamate 5-phosphate. ATP + N-Acetyl-L-glutamate <=> ADP + N-Acetyl-L-glutamate 5-phosphate (R02649, EC 2.7.2.8). Catalysed by acetylglutamate kinase: argB (ACMUJL_14245).
3) N-Acetyl-L-glutamate 5-phosphate => N-Acetyl-L-glutamate 5-semialdehyde. N-Acetyl-L-glutamate 5-semialdehyde + Orthophosphate + NADP+ <=> N-Acetyl-L-glutamate 5-phosphate + NADPH + H+ (R03443, EC 1.2.1.38). Catalysed by N-acetyl-gamma-glutamyl-phosphate reductase: argC (ACMUJL_02475).
4) N-Acetyl-L-glutamate 5-semialdehyde => N-Acetylornithine. Reaction R02283.
5) N-Acetylornithine => L-Ornithine. N-Acetylornithine + H2O <=> Acetate + L-Ornithine (R00669, EC 3.5.1.16). Catalysed by acetylornithine deacetylase: argE (ACMUJL_11660), argE (ACMUJL_18910).

[Urea cycle (module M00029, partly present)]
1) Ammonia => Carbamoyl phosphate. Reaction R00149.
2) Carbamoyl phosphate + L-Ornithine => L-Citrulline. Carbamoyl phosphate + L-Ornithine <=> Orthophosphate + L-Citrulline (R01398, EC 2.1.3.3). Catalysed by ornithine carbamoyltransferase: argF (ACMUJL_13785).
3) L-Citrulline + L-Aspartate => N-(L-Arginino)succinate. Reaction R01954.
4) N-(L-Arginino)succinate => L-Arginine + Fumarate. N-(L-Arginino)succinate <=> Fumarate + L-Arginine (R01086, EC 4.3.2.1). Catalysed by argininosuccinate lyase: argH (ACMUJL_14845).
5) L-Arginine => L-Ornithine + Urea. L-Arginine + H2O <=> L-Ornithine + Urea (R00551, EC 3.5.3.1). Catalysed by arginase: rocF (ACMUJL_02320).

[Further reactions]
  N-Acetyl-L-citrulline => L-Citrulline. N-Acetyl-L-citrulline + H2O <=> Acetate + L-Citrulline (R09107, EC 3.5.1.16). Catalysed by acetylornithine deacetylase: argE.
  L-Glutamine => Carbamoyl phosphate. 2 ATP + L-Glutamine + HCO3- + H2O <=> 2 ADP + Orthophosphate + L-Glutamate + Carbamoyl phosphate (R00575, EC 6.3.5.5). Catalysed by carbamoyl-phosphate synthase large subunit: carB (ACMUJL_06575); carbamoyl-phosphate synthase small subunit: carA (ACMUJL_03660).
  L-Glutamine => Ammonia. L-Glutamine + H2O <=> L-Glutamate + Ammonia (R00256, EC 3.5.1.2, 6.3.5.5). Catalysed by carbamoyl-phosphate synthase large subunit: carB; carbamoyl-phosphate synthase small subunit: carA; phosphoribosylformylglycinamidine synthase subunit PurQ / glutaminase: purQ (ACMUJL_20325).
  Urea => Ammonia + HCO3-. Urea + 2 H2O <=> HCO3- + 2 Ammonia (R13420, EC 3.5.1.5). Catalysed by urease subunit alpha: ureC (ACMUJL_08940); urease subunit beta: ACMUJL_08935.

[Modules complete in this genome]
  Ornithine biosynthesis, glutamate => ornithine (M00028)
